Organism: Stratiformator vulcanicus. Proteins placed by automatic annotation (unreviewed entries).

Other members. Genes: mdoG (Pan189_03030, A0A517QWA7)

Pathway: osmoregulated periplasmic glucan (OPG) biosynthesis (glycan metabolism) in Stratiformator vulcanicus.
